Pyridoxal phosphate biosynthesis in Longicatena caecimuris 3BBH23

Genome GCF_018406465.1 (Erysipelotrichia); 2 of 8 orthologous groups present.

- PdxB, 4-phosphoerythronate dehydrogenase (COG1052; EC 1.1.1.290): KJS44_RS06665 (WP_017144644.1, 326 aa), KJS44_RS09720 (WP_213540043.1, 323 aa)
- dxs, Deoxyxylulose-5-phosphate synthase (COG1154; EC 2.2.1.7): KJS44_RS07185 (WP_008688510.1, 619 aa)
Not found in this genome: pdxA (COG1995), pdxJ (COG0854), pdxK (COG2240), pdxH (COG0259), SNZ1 (COG0214), SNZ2 (COG0311)
